Organism: Amorphotheca resinae ATCC 22711. Proteins placed by automatic annotation (unreviewed entries).

Sub-pathway: S-adenosyl-L-methionine from L-methionine
Step 1 of 1: methionine adenosyltransferase (EC 2.5.1.6). Genes: M430DRAFT_41538 (A0A2T3B3H0)
  L-methionine + ATP + H2O = S-adenosyl-L-methionine + phosphate + diphosphate [RHEA:21080]

Not placed at a step:
Other members. Genes: M430DRAFT_33806 (A0A2T3B8R9)

Pathway: S-adenosyl-L-methionine biosynthesis (amino-acid biosynthesis) in Amorphotheca resinae ATCC 22711.
